Dimethylallyl diphosphate biosynthesis in Desmonostoc muscorum LEGE 12446

Class: Isoprenoid biosynthesis. Proteins placed by automatic annotation (unreviewed entries).

Sub-pathway: dimethylallyl diphosphate from (2E)-4-hydroxy-3-methylbutenyl diphosphate
Step 1 of 1: 4-hydroxy-3-methylbut-2-enyl diphosphate reductase (EC 1.17.7.4). Genes: ispH (IQ276_05295, A0A8J6ZSZ1)
  dimethylallyl diphosphate + 2 oxidized [2Fe-2S]-[ferredoxin] + H2O = (2E)-4-hydroxy-3-methylbut-2-enyl diphosphate + 2 reduced [2Fe-2S]-[ferredoxin] + 2 H(+) [RHEA:24825]
  isopentenyl diphosphate + 2 oxidized [2Fe-2S]-[ferredoxin] + H2O = (2E)-4-hydroxy-3-methylbut-2-enyl diphosphate + 2 reduced [2Fe-2S]-[ferredoxin] + 2 H(+) [RHEA:24488]
